2-deoxy-D-ribose 1-phosphate degradation in Georgenia satyanarayanai

Class: Carbohydrate degradation. Proteins placed by automatic annotation (unreviewed entries).

Sub-pathway: D-glyceraldehyde 3-phosphate and acetaldehyde from 2-deoxy-alpha-D-ribose 1-phosphate
Step 2 of 2: deoxyribose-phosphate aldolase (EC 4.1.2.4). Genes: deoC (SAMN05216184_103150, A0A2Y9A9M7)
  2-deoxy-D-ribose 5-phosphate = D-glyceraldehyde 3-phosphate + acetaldehyde [RHEA:12821]
